Organism: Gossypium hirsutum
Source: MapMan bin assignment (PLAZA 5.0)

Genes assigned to this bin (2):
- Gohir.D02G213600
- Gohir.A03G192600

MapMan bin: Protein biosynthesis > organelle machinery > mitochondrial ribosome > large ribosomal subunit proteome > component mtRPL30
Identifier: 17.7.1.1.27
Parent bin: Protein biosynthesis > organelle machinery > mitochondrial ribosome > large ribosomal subunit proteome
